Brevibacterium luteolum NEB1784
===============================

Carbohydrate-active enzymes of this genome, by CAZy family (locus or protein name [GenBank protein]).
Taxonomy ID: 199591
Lineage: cellular organisms; Bacteria; Bacillati; Actinomycetota; Actinomycetes; Micrococcales; Brevibacteriaceae; Brevibacterium
Glycoside Hydrolases (GH) in 8 proteins; GlycosylTransferases (GT) in 33 proteins; Carbohydrate Esterases (CE) in 4 proteins; Carbohydrate-Binding Modules (CBM) in 2 proteins

GH3
  EW640_06865 [QIN29026.1]
GH15
  EW640_10080 (OtsB) [QIN29585.1]
GH65
  EW640_04145 [QIN28557.1]
GH77
  EW640_04465 [QIN28612.1]
GH79
  EW640_08865 [QIN29374.1]
GH184
  EW640_09585 [QIN29498.1]
  EW640_09595 [QIN29500.1]
GT1
  EW640_03970 [QIN28529.1]
GT2
  EW640_07305 [QIN29098.1]
  EW640_03525 [QIN28448.1]
  EW640_05405 [QIN28776.1]
  EW640_07325 [QIN30497.1]
  EW640_13060 [QIN30090.1]
  EW640_09030 [QIN29405.1]
  EW640_01380 [QIN28086.1]
  EW640_08785 [QIN30517.1]
  EW640_07375 [QIN29109.1]
GT4
  EW640_01350 [QIN28081.1]
  EW640_08130 [QIN29243.1]
  EW640_01530 [QIN30387.1]
  EW640_07370 [QIN29108.1]
  EW640_03350 [QIN28414.1]
  EW640_01340 (fragment) [QIN28079.1]
  EW640_07035 [QIN29052.1]
  EW640_04160 [QIN28560.1]
  EW640_13045 [QIN30087.1]
  EW640_11945 [QIN29904.1]
  EW640_04410 [QIN28602.1]
GT20
  EW640_07980 [QIN30508.1]
GT28
  EW640_01965 [QIN28180.1]
GT39
  EW640_07290 [QIN29095.1]
GT51
  EW640_10335 [QIN30542.1]
  EW640_11845 [QIN30571.1]
  EW640_13370 [QIN30144.1]
GT119
  EW640_01960 (FtsW) [QIN28179.1]
  EW640_10855 [QIN29719.1]
GTnc
  EW640_05085 [QIN28717.1]
  EW640_07380 (fragment) [QIN30499.1]
  EW640_01535 [QIN28111.1]
  EW640_05885 [QIN28860.1]
CE4
  EW640_03565 [QIN28455.1]
  EW640_13230 [QIN30117.1]
CE14
  EW640_05145 [QIN28729.1]
  EW640_05665 (McA) [QIN28820.1]
CBM50
  EW640_05775 [QIN28841.1]
CBM50+CBM50+GH23
  EW640_01875 [QIN28168.1]